# Two-component system - Flavobacterium branchiophilum
KEGG pathway fbr02020
Organism: Flavobacterium branchiophilum (Prokaryotes > Bacteria > Bacteroidota > Flavobacterium)
Genes are placed on KEGG's reference pathway by orthology. The organism may not use every step.
Only part of this genome's gene assignments is listed here.
Class: Environmental Information Processing > Signal transduction

Interactions and regulation (reference wiring, genes placed by orthology)
- Key: -> activation, -| inhibition, => induced expression, =| repressed expression, --- binding, -+- dissociation, ..> indirect effect, -/- lost interaction, ... state change.
- Orthophosphate is linked to rprX/phoR (relation type not given)

Genes
- ccoP (FBFL15_2020): cytochrome c oxidase cbb3-type subunit III [K00406]
- ccoQ (FBFL15_2019): cytochrome c oxidase cbb3-type subunit IV [K00407]
- cydA (FBFL15_1137): cytochrome bd ubiquinol oxidase subunit I [K00425; EC 7.1.1.7]
- FBFL15_1138: Cytochrome D ubiquinol oxidase, subunit II [K00426; EC 7.1.1.7]
- mvaC (FBFL15_1291): Acetyl-CoA acetyltransferase [K00626; EC 2.3.1.9]
- FBFL15_2660: Probable pectinesterase [K01051; EC 3.1.1.11]
- FBFL15_0690: Glycoside hydrolase precursor, family 9 [K01179; EC 3.2.1.4]
- wecB (FBFL15_1577): UDP-N-acetylglucosamine 2-epimerase (non-hydrolysing) [K01791; EC 5.1.3.14]
- glnA (FBFL15_1429): Glutamate--ammonia ligase [K01915; EC 6.3.1.2]
- pstS (FBFL15_0392): phosphate transport system substrate-binding protein [K02040]
- ctaA (FBFL15_1694): heme a synthase [K02259; EC 1.17.99.9]
- dnaA (FBFL15_0506): chromosomal replication initiator protein [K02313]
- rpoN (FBFL15_2714): RNA polymerase sigma-54 factor [K03092]
- rprX (FBFL15_1846): two-component system, OmpR family, phosphate regulon sensor histidine kinase PhoR [K07636; EC 2.7.13.3]
- phoR (FBFL15_2732): two-component system, OmpR family, phosphate regulon sensor histidine kinase PhoR [K07636; EC 2.7.13.3]
- ddpX (FBFL15_1287): zinc D-Ala-D-Ala dipeptidase [K08641; EC 3.4.13.22]
- ccoN_ccoO (FBFL15_2018): cytochrome c oxidase cbb3-type subunit I/II [K15862; EC 7.1.1.9]
- FBFL15_2258: Probable tyrosine-protein kinase involved in exopolysaccharide biosynthesis [K16692; EC 2.7.10.3]
- FBFL15_0505: Low molecular weight phosphotyrosine protein phosphatase [K25307; EC 3.1.3.48]
